L-arginine biosynthesis in Hyunsoonleella jejuensis

Class: Amino-acid biosynthesis. Proteins placed by automatic annotation (unreviewed entries).

Sub-pathway: N(2)-acetyl-L-ornithine from L-glutamate
Step 2 of 4: acetylglutamate kinase (EC 2.7.2.8). Genes: argB (SAMN05421824_0023, A0A1H8ZST5)
  N-acetyl-L-glutamate + ATP = N-acetyl-L-glutamyl 5-phosphate + ADP [RHEA:14629]
Step 3 of 4: N-acetyl-gamma-glutamyl-phosphate reductase (EC 1.2.1.38). Genes: argC (SAMN05421824_0029, A0A1H8ZTJ7)
  N-acetyl-L-glutamate 5-semialdehyde + phosphate + NADP(+) = N-acetyl-L-glutamyl 5-phosphate + NADPH + H(+) [RHEA:21588]

Sub-pathway: carbamoyl phosphate from bicarbonate
Step 1 of 1: carbamoyl-phosphate synthase (glutamine-hydrolyzing) (EC 6.3.5.5). Genes: carA (SAMN05421824_2166, A0A1H9IFQ9)
  hydrogencarbonate + L-glutamine + 2 ATP + H2O = carbamoyl phosphate + L-glutamate + 2 ADP + phosphate + 2 H(+) [RHEA:18633]
  L-glutamine + H2O = L-glutamate + NH4(+) [RHEA:15889]

Sub-pathway: L-arginine from L-ornithine and carbamoyl phosphate
Step 3 of 3: argininosuccinate lyase (EC 4.3.2.1). Genes: SAMN05421824_0021 (A0A1H8ZS04)
  2-(N(omega)-L-arginino)succinate = fumarate + L-arginine [RHEA:24020]

Not placed at a step:
Member: N-succinylornithine carbamoyltransferase (EC 2.1.3.11). Genes: argF' (SAMN05421824_0024, A0A1H8ZSE5)
  N(2)-succinyl-L-ornithine + carbamoyl phosphate = N(2)-succinyl-L-citrulline + phosphate + H(+) [RHEA:25884]
Other members. Genes: SAMN05421824_0030 (A0A1H8ZSZ9)
